Organism: Carassius auratus. Proteins placed by automatic annotation (unreviewed entries).

Member: gamma-glutamyltransferase (EC 2.3.2.2); glutathione gamma-glutamate hydrolase (EC 3.4.19.13). Genes: ggt5b (A0A6P6KXE6), LOC113107736 (A0A6P6PYI4)
  an N-terminal (5-L-glutamyl)-[peptide] + an alpha-amino acid = 5-L-glutamyl amino acid + an N-terminal L-alpha-aminoacyl-[peptide] [RHEA:23904]
  glutathione + H2O = L-cysteinylglycine + L-glutamate [RHEA:28807]
  an S-substituted glutathione + H2O = an S-substituted L-cysteinylglycine + L-glutamate [RHEA:59468]
Member: gamma-glutamyltransferase (EC 2.3.2.2); glutathione gamma-glutamate hydrolase (EC 3.4.19.13). Genes: ggt1a (A0A6P6MVE7)
  an N-terminal (5-L-glutamyl)-[peptide] + an alpha-amino acid = 5-L-glutamyl amino acid + an N-terminal L-alpha-aminoacyl-[peptide] [RHEA:23904]
  an S-substituted glutathione + H2O = an S-substituted L-cysteinylglycine + L-glutamate [RHEA:59468]
  glutathione + H2O = L-cysteinylglycine + L-glutamate [RHEA:28807]
Member: glutathione gamma-glutamate hydrolase (EC 3.4.19.13); gamma-glutamyltransferase (EC 2.3.2.2). Genes: ggt7 (A0A6P6JAX6), LOC113085437 (A0A6P6NR42)
  glutathione + H2O = L-cysteinylglycine + L-glutamate [RHEA:28807]
  an N-terminal (5-L-glutamyl)-[peptide] + an alpha-amino acid = 5-L-glutamyl amino acid + an N-terminal L-alpha-aminoacyl-[peptide] [RHEA:23904]
  an S-substituted glutathione + H2O = an S-substituted L-cysteinylglycine + L-glutamate [RHEA:59468]
Member: glutathione gamma-glutamate hydrolase (EC 3.4.19.13); gamma-glutamyltransferase (EC 2.3.2.2). Genes: ggt5a (A0A6P6MTT6)
  glutathione + H2O = L-cysteinylglycine + L-glutamate [RHEA:28807]
  an S-substituted glutathione + H2O = an S-substituted L-cysteinylglycine + L-glutamate [RHEA:59468]
  an N-terminal (5-L-glutamyl)-[peptide] + an alpha-amino acid = 5-L-glutamyl amino acid + an N-terminal L-alpha-aminoacyl-[peptide] [RHEA:23904]
Member: glutathione gamma-glutamate hydrolase (EC 3.4.19.13); gamma-glutamyltransferase (EC 2.3.2.2). Genes: LOC113068654 (A0A6P6MMF0), ggt1b (A0A6P6Q9E2)
  an S-substituted glutathione + H2O = an S-substituted L-cysteinylglycine + L-glutamate [RHEA:59468]
  an N-terminal (5-L-glutamyl)-[peptide] + an alpha-amino acid = 5-L-glutamyl amino acid + an N-terminal L-alpha-aminoacyl-[peptide] [RHEA:23904]
  glutathione + H2O = L-cysteinylglycine + L-glutamate [RHEA:28807]
Member: glutathione gamma-glutamate hydrolase (EC 3.4.19.13); gamma-glutamyltransferase (EC 2.3.2.2). Genes: LOC113073155 (A0A6P6MZV9)
  an S-substituted glutathione + H2O = an S-substituted L-cysteinylglycine + L-glutamate [RHEA:59468]
  glutathione + H2O = L-cysteinylglycine + L-glutamate [RHEA:28807]
  an N-terminal (5-L-glutamyl)-[peptide] + an alpha-amino acid = 5-L-glutamyl amino acid + an N-terminal L-alpha-aminoacyl-[peptide] [RHEA:23904]

Pathway: glutathione metabolism (sulfur metabolism) in Carassius auratus.
